# Predicted complex PCLAF-PCNA-SIVA1-SLC10A1
Organism: Homo sapiens
Complex Portal accession: CPX-21164

Components:
- SIVA1 (Apoptosis regulatory protein Siva, UniProt O15304)
- PCNA (DNA sliding clamp PCNA, UniProt P12004)
- SLC10A1 (Hepatic sodium/bile acid cotransporter, UniProt Q14973)
- PCLAF (PCNA-associated factor, UniProt Q15004)

hu.MAP: huMAP3_14546.1
Evidence: machine learning method evidence used in automatic assertion (ECO:0008004)